Molybdopterin biosynthesis in Oncorhynchus tshawytscha

Class: Cofactor biosynthesis. Proteins placed by automatic annotation (unreviewed entries).

Member: molybdopterin molybdotransferase (EC 2.10.1.1); molybdopterin adenylyltransferase (EC 2.7.7.75). Genes: gphna (A0A8C8C5K8), LOC112217931 (A0A8C8C780), LOC112261561 (A0A8C8D9B5)
  adenylyl-molybdopterin + molybdate = Mo-molybdopterin + AMP + H(+) [RHEA:35047]
  molybdopterin + ATP + H(+) = adenylyl-molybdopterin + diphosphate [RHEA:31331]
Member: molybdopterin-synthase adenylyltransferase (EC 2.7.7.80); molybdopterin synthase sulfurtransferase (EC 2.8.1.11). Genes: MOCS3 (A0A8C8BXE7)
  [molybdopterin-synthase sulfur-carrier protein]-C-terminal Gly-Gly + ATP + H(+) = [molybdopterin-synthase sulfur-carrier protein]-C-terminal Gly-Gly-AMP + diphosphate [RHEA:43616]
  [molybdopterin-synthase sulfur-carrier protein]-C-terminal Gly-Gly-AMP + S-sulfanyl-L-cysteinyl-[cysteine desulfurase] + AH2 = [molybdopterin-synthase sulfur-carrier protein]-C-terminal-Gly-aminoethanethioate + L-cysteinyl-[cysteine desulfurase] + A + AMP + 2 H(+) [RHEA:48612]
Member: cyclic pyranopterin monophosphate synthase (EC 4.6.1.17). Genes: LOC112256437 (A0A8C8HP37)
  (8S)-3',8-cyclo-7,8-dihydroguanosine 5'-triphosphate = cyclic pyranopterin phosphate + diphosphate [RHEA:49580]
Member: cyclic pyranopterin monophosphate synthase (EC 4.6.1.17); GTP 3',8-cyclase (EC 4.1.99.22). Genes: MOCS1 (A0A8C8J7W3)
  (8S)-3',8-cyclo-7,8-dihydroguanosine 5'-triphosphate = cyclic pyranopterin phosphate + diphosphate [RHEA:49580]
  GTP + AH2 + S-adenosyl-L-methionine = (8S)-3',8-cyclo-7,8-dihydroguanosine 5'-triphosphate + 5'-deoxyadenosine + L-methionine + A + H(+) [RHEA:49576]
